Organism: Alteromonas confluentis. Proteins placed by automatic annotation (unreviewed entries).

Sub-pathway: CoA from (R)-pantothenate
Step 1 of 5: pantothenate kinase (EC 2.7.1.33). Genes: coaX (BFC18_10165, A0A1E7ZC32)
  (R)-pantothenate + ATP = (R)-4'-phosphopantothenate + ADP + H(+) [RHEA:16373]
Step 3 of 5: phosphopantothenoylcysteine decarboxylase (EC 4.1.1.36); phosphopantothenate--cysteine ligase (CTP) (EC 6.3.2.5). Genes: coaBC (BFC18_14955, A0A1E7ZA94)
  N-[(R)-4-phosphopantothenoyl]-L-cysteine + H(+) = (R)-4'-phosphopantetheine + CO2 [RHEA:16793]
  (R)-4'-phosphopantothenate + L-cysteine + CTP = N-[(R)-4-phosphopantothenoyl]-L-cysteine + CMP + diphosphate + H(+) [RHEA:19397]
Step 4 of 5: pantetheine-phosphate adenylyltransferase (EC 2.7.7.3). Genes: coaD (BFC18_14905, A0A1E7ZA88)
  (R)-4'-phosphopantetheine + ATP + H(+) = 3'-dephospho-CoA + diphosphate [RHEA:19801]
Step 5 of 5: dephospho-CoA kinase (EC 2.7.1.24). Genes: coaE (BFC18_09350, A0A1E7ZCV8)
  3'-dephospho-CoA + ATP = ADP + CoA + H(+) [RHEA:18245]

Pathway: coenzyme A biosynthesis (cofactor biosynthesis) in Alteromonas confluentis.
